Proline degradation in Yinghuangia ASG 101

Genome GCF_021165735.1 (Actinomycetota); 2 of 2 orthologous groups present.

- AdhE, Succinate-semialdehyde dehydrogenase (COG1012; EC 1.2.1.16): LO772_RS01020 (WP_231776379.1, 458 aa), LO772_RS01340 (WP_231776437.1, 483 aa), LO772_RS01695 (WP_231776504.1, 493 aa), LO772_RS02195 (WP_231776600.1, 489 aa), LO772_RS02205 (WP_231776602.1, 501 aa), LO772_RS02445 (WP_231776648.1, 209 aa), LO772_RS03505 (WP_231776852.1, 489 aa), LO772_RS06075 (WP_231777333.1, 478 aa), LO772_RS06080 (WP_231777334.1, 473 aa), LO772_RS06335 (WP_231777384.1, 478 aa), LO772_RS07120 (WP_231777522.1, 490 aa), LO772_RS08505 (WP_231777774.1, 474 aa), LO772_RS10795 (WP_231778185.1, 477 aa), LO772_RS13200 (WP_231778600.1, 481 aa), LO772_RS13205 (WP_231778601.1, 304 aa), LO772_RS13420 (WP_231778638.1, 485 aa), LO772_RS21875 (WP_231773729.1, 564 aa), LO772_RS23320 (WP_231773977.1, 457 aa), LO772_RS23645 (WP_231774034.1, 478 aa), LO772_RS23675 (WP_231774038.1, 500 aa), LO772_RS25925 (WP_231774440.1, 477 aa), LO772_RS29230 (WP_231775016.1, 509 aa), LO772_RS30015 (WP_231775161.1, 489 aa), LO772_RS30045 (WP_231775167.1, 494 aa), LO772_RS30550 (WP_231775256.1, 486 aa), LO772_RS30585 (WP_231775263.1, 464 aa), LO772_RS30720 (WP_231775288.1, 471 aa), LO772_RS31035 (WP_231775345.1, 493 aa), LO772_RS33935 (WP_231775869.1, 499 aa), LO772_RS34015 (WP_231775883.1, 485 aa), LO772_RS34525 (WP_231779815.1, 478 aa), LO772_RS35035 (WP_231776072.1, 470 aa), LO772_RS35470 (WP_231776153.1, 482 aa)
- PutA, Proline dehydrogenase (COG0506; EC 1.5.5.2): LO772_RS19890 (WP_231773374.1, 309 aa)
